Glycolysis in Domibacillus iocasae

Class: Carbohydrate degradation. Proteins placed by automatic annotation (unreviewed entries).

Sub-pathway: D-glyceraldehyde 3-phosphate and glycerone phosphate from D-glucose
Step 2 of 4: glucose-6-phosphate isomerase (EC 5.3.1.9). Genes: pgi (BA724_00020, A0A1E7DTZ8)
  alpha-D-glucose 6-phosphate = beta-D-fructose 6-phosphate [RHEA:11816]
Step 3 of 4: 6-phosphofructokinase (EC 2.7.1.11). Genes: pfkA (BA724_07615, A0A1E7DNI4)
  beta-D-fructose 6-phosphate + ATP = beta-D-fructose 1,6-bisphosphate + ADP + H(+) [RHEA:16109]

Sub-pathway: D-glyceraldehyde 3-phosphate from glycerone phosphate
Step 1 of 1: triose-phosphate isomerase (EC 5.3.1.1). Genes: tpiA (BA724_16480, A0A1E7DSV8)
  D-glyceraldehyde 3-phosphate = dihydroxyacetone phosphate [RHEA:18585]

Sub-pathway: pyruvate from D-glyceraldehyde 3-phosphate
Step 2 of 5: phosphoglycerate kinase (EC 2.7.2.3). Genes: pgk (BA724_16475, A0A1E7DT23)
  (2R)-3-phosphoglycerate + ATP = (2R)-3-phospho-glyceroyl phosphate + ADP [RHEA:14801]
Step 3 of 5: phosphoglycerate mutase (2,3-diphosphoglycerate-dependent) (EC 5.4.2.11); phosphoglycerate mutase (2,3-diphosphoglycerate-independent) (EC 5.4.2.12). Genes: gpmI (BA724_16485, A0A1E7DSV4)
  (2R)-2-phosphoglycerate = (2R)-3-phosphoglycerate [RHEA:15901]
Step 4 of 5: phosphopyruvate hydratase (EC 4.2.1.11). Genes: eno (BA724_16490, A0A1E7DU00)
  (2R)-2-phosphoglycerate = phosphoenolpyruvate + H2O [RHEA:10164]
Step 5 of 5: pyruvate kinase (EC 2.7.1.40). Genes: BA724_07620 (A0A1E7DM74)
  pyruvate + ATP = phosphoenolpyruvate + ADP + H(+) [RHEA:18157]
